Pathway: Bacterial secretion system - Haloterrigena turkmenica
KEGG pathway htu03070
Organism: Haloterrigena turkmenica (Prokaryotes > Archaea > Methanobacteriota > Haloterrigena)
The steps and any description are KEGG's general ones. This genome's genes are matched to them by orthology.
Class: Environmental Information Processing > Membrane transport

Genes
- Htur_0744: SecD/SecF/SecDF export membrane protein [K03072]
- Htur_0745: SecD/SecF/SecDF export membrane protein [K03074]
- Htur_2241: preprotein translocase, SecY subunit [K03076]
- Htur_0239: signal recognition particle-docking protein FtsY [K03110]
- Htur_0260: GTP-binding signal recognition particle SRP54 G-domain protein [K03106; EC 3.6.5.4]
- Htur_2436: twin-arginine translocation protein, TatA/E family subunit [K03116]
- Htur_0942: twin-arginine translocation protein, TatA/E family subunit [K03116]
- Htur_0167: Sec-independent periplasmic protein translocase [K03118]
- Htur_0168: Sec-independent periplasmic protein translocase [K03118]
